One subsystem of Gut microbiome atlas model msp_0181, a genome-scale metabolic model of unclassified Marvinbryantia (metagenomic species pangenome msp_0181): 5 reactions.
The model file names no subsystems; reactions are grouped by the subsystem or pathway that their identifiers have in BiGG, VMH, KEGG or MetaCyc, so a group may be only a fragment of its pathway.

- 4-Carboxy-4-hydroxy-2-oxoadipate => Pyruvate + Oxaloacetate in the cytosol. 4-Hydroxy-4-carboxymethyl-2-oxoglutarate pyruvate-lyase (EC 4.1.3.17), no gene assigned.
- 2 Pyruvate => Parapyruvate in the cytosol. 4-Hydroxy-4-methyl-2-oxoglutarate pyruvate-lyase (EC 4.1.3.17), no gene assigned.
- H2O + 2-Hydroxymuconic semialdehyde => Formate + H+ + Oxopent-4-enoate in the cytosol. 2-hydroxymuconic semi-aldehyde (EC 3.7.1.9), no gene assigned.
- H+ + Glutaconyl-1-CoA => CO2 + Crotonyl-CoA in the cytosol. Glutaconyl-1-CoA carboxy-lyase (EC 4.1.1.70), no gene assigned.
- H+ + 4-Carboxymuconolactone <=> CO2 + 3-oxoadipate-enol-lactone in the cytosol. 4-Carboxymuconolactone carboxy-lyase (EC 4.1.1.44), no gene assigned.

Subsystem: Benzoate degradation